UQCR11: predicted functional interactions
Reactome functional interaction network. Organism: Homo sapiens.

UQCR11 has a predicted functional interaction (classifier score) with COX4I1 (0.95), COX5A (0.94), COX5B (0.98), COX6A2 (0.91), COX6B1 (0.98), COX6C (0.92), COX7A1 (0.95), COX7B (0.97), COX7C (0.97), COX8A (0.88), NDUFA4 (0.93), NDUFS1 (0.89).